Gut microbiome atlas model msp_0987: Pentose phosphate pathway
Organism: unclassified Bacteroidales (metagenomic species pangenome msp_0987)
10 reactions.
The model file names no subsystems; reactions are grouped by the subsystem or pathway that their identifiers have in BiGG, VMH, KEGG or MetaCyc, so a group may be only a fragment of its pathway.

1. ATP:D-ribose 5-phosphotransferase (rxn00772), EC 2.7.1.15
   ATP + D-Ribose => ADP + ribose-5-phosphate  (cytosol)

2. ATP:D-ribose-5-phosphate pyrophosphotransferase (rxn00770), EC 2.7.6.1
   ATP + ribose-5-phosphate => AMP + PRPP  (cytosol)

3. D-Ribose-5-phosphate ketol-isomerase (rxn00777), EC 5.3.1.6
   ribose-5-phosphate <=> D-Ribulose5-phosphate  (cytosol)

4. D-Ribulose-5-phosphate 3-epimerase (rxn01116), EC 5.1.3.1
   D-Ribulose5-phosphate <=> D-Xylulose5-phosphate  (cytosol)

5. D-Ribose 1,5-phosphomutase (rxn00778), EC 5.4.2.2, 5.4.2.7
   Ribose 1-phosphate <=> ribose-5-phosphate  (cytosol)

6. 2-Deoxy-D-ribose-5-phosphate acetaldehyde-lyase (rxn00784), EC 4.1.2.4
   deoxyribose-5-phosphate <=> Acetaldehyde + Glyceraldehyde3-phosphate  (cytosol)

7. Sedoheptulose-7-phosphate:D-glyceraldehyde-3-phosphate (rxn01200), EC 2.2.1.1
   Glyceraldehyde3-phosphate + Sedoheptulose7-phosphate => ribose-5-phosphate + D-Xylulose5-phosphate  (cytosol)

8. ATP:2-dehydro-3-deoxy-D-gluconate 6-phosphotransferase (rxn01123), EC 2.7.1.45
   ATP + 2-keto-3-deoxygluconate => ADP + 2-Keto-3-deoxy-6-phosphogluconate  (cytosol)

9. Deoxyribokinase (rxn01987), EC 2.7.1.15
   ADP + deoxyribose-5-phosphate <=> ATP + Thyminose  (cytosol)

10. glycerate kinase (rxn08647), EC 2.7.1.31
   ATP + Glycerate => ADP + 2-Phospho-D-glycerate  (cytosol)